# Tyrosine metabolism - Corynebacterium mustelae
KEGG pathway cmv00350
Organism: Corynebacterium mustelae (Prokaryotes > Bacteria > Actinomycetota > Corynebacterium)
The steps and any description are KEGG's general ones. This genome's genes are matched to them by orthology.
Class: Metabolism > Amino acid metabolism

## Reactions
L-Tyrosine <=> 3-(4-Hydroxyphenyl)pyruvate. L-Tyrosine + 2-Oxoglutarate <=> 3-(4-Hydroxyphenyl)pyruvate + L-Glutamate (R00734, EC 2.6.1.9). Catalysed by histidinol-phosphate aminotransferase: pat (CMUST_00675), hisC (CMUST_10400), CMUST_11280.
Succinate semialdehyde => Succinate. Succinate semialdehyde + NAD+ + H2O <=> Succinate + NADH + H+ (R00713, EC 1.2.1.16). Catalysed by succinate-semialdehyde dehydrogenase / glutarate-semialdehyde dehydrogenase: gabD2 (CMUST_01575), gapD (CMUST_11920).
Succinate semialdehyde => Succinate. Succinate semialdehyde + NADP+ + H2O <=> Succinate + NADPH + H+ (R00714, EC 1.2.1.16, 1.2.1.79). Catalysed by succinate-semialdehyde dehydrogenase / glutarate-semialdehyde dehydrogenase: gabD2, gapD.
3,4-Dihydroxyphenylethyleneglycol <=> 3,4-Dihydroxymandelaldehyde. 3,4-Dihydroxyphenylethyleneglycol + NAD+ <=> 3,4-Dihydroxymandelaldehyde + NADH + H+ (R04880, EC 1.1.1.1). Catalysed by alcohol dehydrogenase, propanol-preferring: CMUST_13755.
